Organism: Saccharum spontaneum
Source: MapMan bin assignment (PLAZA 5.0)

Genes assigned to this bin (3):
- Sspon.03G0014280-1A
- Sspon.03G0014280-2B
- Sspon.03G0014280-3C

MapMan bin: Coenzyme metabolism > thiamine pyrophosphate biosynthesis > thiazole biosynthesis > hydoxyethylthiazole kinase
Identifier: 7.2.2.2
Parent bin: Coenzyme metabolism > thiamine pyrophosphate biosynthesis > thiazole biosynthesis
